EMBL GEMs Brachyspira hyodysenteriae ATCC 27164 B 78: Cell Envelope Biosynthesis
Organism: Brachyspira hyodysenteriae ATCC 27164 B 78
101 reactions and 39 genes.
The model file names no subsystems; reactions are grouped by the subsystem or pathway that their identifiers have in BiGG, VMH, KEGG or MetaCyc, so a group may be only a fragment of its pathway.

- Acetoacetyl-ACP + H+ + NADPH ⇌ (3R)-3-Hydroxyacyl-[acyl-carrier protein] + NADP+ in the cytosol. 3-oxoacyl-[acyl-carrier-protein] reductase (n-C4:0) (EC 1.1.1.100), encoded by fabG [WP_012672121_1] or BHYOB78_RS10235 [WP_020064049_1] or hdhA [WP_028331281_1].
- (3R)-3-Hydroxyacyl-[acyl-carrier protein] → But-2-enoyl-[acyl-carrier protein] + H2O in the cytosol. 3-hydroxyacyl-[acyl-carrier-protein] dehydratase (n-C4:0) (EC 4.2.1.58), encoded by fabZ [WP_012671646_1].
- But-2-enoyl-[acyl-carrier protein] + H+ + NADH → Butyryl-ACP (n-C4:0ACP) + NAD+ in the cytosol. Enoyl-[acyl-carrier-protein] reductase (NADH) (n-C4:0) (EC 2.3.1.-), no gene assigned.
- Butyryl-ACP (n-C4:0ACP) + H+ + Malonyl-[acyl-carrier protein] → 3-Oxohexanoyl-[acyl-carrier protein] + Acyl carrier protein + CO2 in the cytosol. 3-oxoacyl-[acyl-carrier-protein] synthase (n-C6:0) (EC 2.3.1.86), encoded by BHYOB78_RS05665 [WP_012669845_1] or BHYOB78_RS11730 [WP_012670997_1] or fabF [WP_020064114_1].
- 3-Oxohexanoyl-[acyl-carrier protein] + H+ + NADPH ⇌ (R)-3-Hydroxyhexanoyl-[acyl-carrier protein] + NADP+ in the cytosol. 3-oxoacyl-[acyl-carrier-protein] reductase (n-C6:0) (EC 2.3.1.86), encoded by fabG [WP_012672121_1] or BHYOB78_RS10235 [WP_020064049_1] or hdhA [WP_028331281_1].
- (R)-3-Hydroxyhexanoyl-[acyl-carrier protein] → H2O + Trans-Hex-2-enoyl-[acyl-carrier protein] in the cytosol. 3-hydroxyacyl-[acyl-carrier-protein] dehydratase (n-C6:0) (EC 4.2.1.59), encoded by fabZ [WP_012671646_1].
- H+ + NADH + Trans-Hex-2-enoyl-[acyl-carrier protein] → Hexanoyl-ACP (n-C6:0ACP) + NAD+ in the cytosol. Enoyl-[acyl-carrier-protein] reductase (NADH) (n-C6:0) (EC 2.3.1.-), no gene assigned.
- H+ + Hexanoyl-ACP (n-C6:0ACP) + Malonyl-[acyl-carrier protein] → 3-Oxooctanoyl-[acyl-carrier protein] + Acyl carrier protein + CO2 in the cytosol. 3-oxoacyl-[acyl-carrier-protein] synthase (n-C8:0) (EC 2.3.1.86), encoded by BHYOB78_RS05665 [WP_012669845_1] or BHYOB78_RS11730 [WP_012670997_1] or fabF [WP_020064114_1].
- 3-Oxooctanoyl-[acyl-carrier protein] + H+ + NADPH ⇌ (R)-3-Hydroxyoctanoyl-[acyl-carrier protein] + NADP+ in the cytosol. 3-oxoacyl-[acyl-carrier-protein] reductase (n-C8:0) (EC 2.3.1.86), encoded by fabG [WP_012672121_1] or BHYOB78_RS10235 [WP_020064049_1] or hdhA [WP_028331281_1].
- (R)-3-Hydroxyoctanoyl-[acyl-carrier protein] → H2O + Trans-Oct-2-enoyl-[acyl-carrier protein] in the cytosol. 3-hydroxyacyl-[acyl-carrier-protein] dehydratase (n-C8:0) (EC 4.2.1.59), encoded by fabZ [WP_012671646_1].
- H+ + NADH + Trans-Oct-2-enoyl-[acyl-carrier protein] → NAD+ + Octanoyl-ACP (n-C8:0ACP) in the cytosol. Enoyl-[acyl-carrier-protein] reductase (NADH) (n-C8:0) (EC 2.3.1.-), no gene assigned.
- H+ + Malonyl-[acyl-carrier protein] + Octanoyl-ACP (n-C8:0ACP) → 3-Oxodecanoyl-[acyl-carrier protein] + Acyl carrier protein + CO2 in the cytosol. 3-oxoacyl-[acyl-carrier-protein] synthase (n-C10:0) (EC 2.3.1.86), encoded by BHYOB78_RS05665 [WP_012669845_1] or BHYOB78_RS11730 [WP_012670997_1] or fabF [WP_020064114_1].
- 3-Oxodecanoyl-[acyl-carrier protein] + H+ + NADPH ⇌ (R)-3-Hydroxydecanoyl-[acyl-carrier protein] + NADP+ in the cytosol. 3-oxoacyl-[acyl-carrier-protein] reductase (n-C10:0) (EC 2.3.1.86), encoded by fabG [WP_012672121_1] or BHYOB78_RS10235 [WP_020064049_1] or hdhA [WP_028331281_1].
- (R)-3-Hydroxydecanoyl-[acyl-carrier protein] → H2O + Trans-Dec-2-enoyl-[acyl-carrier protein] in the cytosol. 3-hydroxyacyl-[acyl-carrier-protein] dehydratase (n-C10:0) (EC 4.2.1.59), encoded by fabZ [WP_012671646_1].
- Trans-Dec-2-enoyl-[acyl-carrier protein] ⇌ Cis-dec-3-enoyl-[acyl-carrier protein] (n-C10:1) in the cytosol. Trans-2-decenoyl-ACP isomerase, encoded by fabZ [WP_012671646_1].
- Cis-dec-3-enoyl-[acyl-carrier protein] (n-C10:1) + H+ + Malonyl-[acyl-carrier protein] → 3-oxo-cis-dodec-5-enoyl-[acyl-carrier protein] + Acyl carrier protein + CO2 in the cytosol. 3-oxoacyl-[acyl-carrier-protein] synthase (n-C12:1) (EC 2.3.1.41), encoded by BHYOB78_RS11730 [WP_012670997_1] or fabF [WP_020064114_1].
- 3-oxo-cis-dodec-5-enoyl-[acyl-carrier protein] + H+ + NADPH → (R)-3-hydroxy-cis-dodec-5-enoyl-[acyl-carrier protein] + NADP+ in the cytosol. 3-oxoacyl-[acyl-carrier-protein] reductase (n-C12:1) (EC 1.1.1.100), encoded by fabG [WP_012672121_1] or BHYOB78_RS10235 [WP_020064049_1] or hdhA [WP_028331281_1].
- (R)-3-hydroxy-cis-dodec-5-enoyl-[acyl-carrier protein] → H2O + Trans-3-cis-5-dodecenoyl-[acyl-carrier protein] in the cytosol. 3-hydroxyacyl-[acyl-carrier-protein] dehydratase (n-C12:1) (EC 4.2.1.61), encoded by fabZ [WP_012671646_1].
- H+ + NADH + Trans-3-cis-5-dodecenoyl-[acyl-carrier protein] → Cis-dodec-5-enoyl-[acyl-carrier protein] (n-C12:1) + NAD+ in the cytosol. Enoyl-[acyl-carrier-protein] reductase (NADH) (n-C12:1) (EC 1.3.1.9), no gene assigned.
- Cis-dodec-5-enoyl-[acyl-carrier protein] (n-C12:1) + H+ + Malonyl-[acyl-carrier protein] → 3-oxo-cis-myristol-7-eoyl-[acyl-carrier protein] + Acyl carrier protein + CO2 in the cytosol. 3-oxoacyl-[acyl-carrier-protein] synthase (n-C14:1) (EC 2.3.1.41), encoded by BHYOB78_RS11730 [WP_012670997_1] or fabF [WP_020064114_1].
- 3-oxo-cis-myristol-7-eoyl-[acyl-carrier protein] + H+ + NADPH → (R)-3-hydroxy-cis-myristol-7-eoyl-[acyl-carrier protein] + NADP+ in the cytosol. 3-oxoacyl-[acyl-carrier-protein] reductase (n-C14:1) (EC 1.1.1.100), encoded by fabG [WP_012672121_1] or BHYOB78_RS10235 [WP_020064049_1] or hdhA [WP_028331281_1].
- (R)-3-hydroxy-cis-myristol-7-eoyl-[acyl-carrier protein] → H2O + Trans-3-cis-7-myristoleoyl-[acyl-carrier protein] in the cytosol. 3-hydroxyacyl-[acyl-carrier-protein] dehydratase (n-C14:1) (EC 4.2.1.61), encoded by fabZ [WP_012671646_1].
- H+ + NADH + Trans-3-cis-7-myristoleoyl-[acyl-carrier protein] → NAD+ + Cis-tetradec-7-enoyl-[acyl-carrier protein] (n-C14:1) in the cytosol. Enoyl-[acyl-carrier-protein] reductase (NADH) (n-C14:1) (EC 1.3.1.9), no gene assigned.
- H+ + Malonyl-[acyl-carrier protein] + Cis-tetradec-7-enoyl-[acyl-carrier protein] (n-C14:1) → 3-oxo-cis-palm-9-eoyl-[acyl-carrier protein] + Acyl carrier protein + CO2 in the cytosol. 3-oxoacyl-[acyl-carrier-protein] synthase (n-C16:1) (EC 2.3.1.41), encoded by BHYOB78_RS11730 [WP_012670997_1] or fabF [WP_020064114_1].
- 3-oxo-cis-palm-9-eoyl-[acyl-carrier protein] + H+ + NADPH → (R)-3-hydroxy-cis-palm-9-eoyl-[acyl-carrier protein] + NADP+ in the cytosol. 3-oxoacyl-[acyl-carrier-protein] reductase (n-C16:1) (EC 1.1.1.100), encoded by fabG [WP_012672121_1] or BHYOB78_RS10235 [WP_020064049_1] or hdhA [WP_028331281_1].
- (R)-3-hydroxy-cis-palm-9-eoyl-[acyl-carrier protein] → H2O + Trans-3-cis-9-palmitoleoyl-[acyl-carrier protein] in the cytosol. 3-hydroxyacyl-[acyl-carrier-protein] dehydratase (n-C16:1) (EC 4.2.1.61), encoded by fabZ [WP_012671646_1].
- H+ + NADH + Trans-3-cis-9-palmitoleoyl-[acyl-carrier protein] → Cis-hexadec-9-enoyl-[acyl-carrier protein] (n-C16:1) + NAD+ in the cytosol. Enoyl-[acyl-carrier-protein] reductase (NADH) (n-C16:1) (EC 1.3.1.9), no gene assigned.
- H+ + Cis-hexadec-9-enoyl-[acyl-carrier protein] (n-C16:1) + Malonyl-[acyl-carrier protein] → 3-oxo-cis-vacc-11-enoyl-[acyl-carrier protein] + Acyl carrier protein + CO2 in the cytosol. 3-oxoacyl-[acyl-carrier-protein] synthase (n-C18:1) (EC 2.3.1.179), encoded by BHYOB78_RS05665 [WP_012669845_1] or BHYOB78_RS11730 [WP_012670997_1] or fabF [WP_020064114_1].
- 3-oxo-cis-vacc-11-enoyl-[acyl-carrier protein] + H+ + NADPH → (R)-3-hydroxy-cis-vacc-11-enoyl-[acyl-carrier protein] + NADP+ in the cytosol. 3-oxoacyl-[acyl-carrier-protein] reductase (n-C18:1) (EC 1.1.1.100), encoded by fabG [WP_012672121_1] or BHYOB78_RS10235 [WP_020064049_1] or hdhA [WP_028331281_1].
- (R)-3-hydroxy-cis-vacc-11-enoyl-[acyl-carrier protein] → H2O + Trans-3-cis-11-vacceoyl-[acyl-carrier protein] in the cytosol. 3-hydroxyacyl-[acyl-carrier-protein] dehydratase (n-C18:1) (EC 4.2.1.61), encoded by fabZ [WP_012671646_1].
- H+ + NADH + Trans-3-cis-11-vacceoyl-[acyl-carrier protein] → NAD+ + Cis-octadec-11-enoyl-[acyl-carrier protein] (n-C18:1) in the cytosol. Enoyl-[acyl-carrier-protein] reductase (NADH) (n-C18:1) (EC 1.3.1.9), no gene assigned.
- Acyl carrier protein + ATP + Tetradecanoate (n-C14:0) → AMP + Myristoyl-ACP (n-C14:0ACP) + Diphosphate in the cytosol. Acyl-[acyl-carrier-protein] synthetase (n-C14:0) (EC 6.2.1.20), encoded by BHYOB78_RS00385 [WP_020064924_1].
- H+ + Malonyl-[acyl-carrier protein] + Myristoyl-ACP (n-C14:0ACP) → 3-Oxohexadecanoyl-[acyl-carrier protein] + Acyl carrier protein + CO2 in the cytosol. 3-oxoacyl-[acyl-carrier-protein] synthase (n-C16:0) (EC 2.3.1.86), encoded by BHYOB78_RS05665 [WP_012669845_1] or BHYOB78_RS11730 [WP_012670997_1] or fabF [WP_020064114_1].
- 3-Oxohexadecanoyl-[acyl-carrier protein] + H+ + NADPH ⇌ R-3-hydroxypalmitoyl-[acyl-carrier protein] + NADP+ in the cytosol. 3-oxoacyl-[acyl-carrier-protein] reductase (n-C16:0) (EC 2.3.1.86), encoded by fabG [WP_012672121_1] or BHYOB78_RS10235 [WP_020064049_1] or hdhA [WP_028331281_1].
- R-3-hydroxypalmitoyl-[acyl-carrier protein] → H2O + Trans-Hexadec-2-enoyl-[acyl-carrier protein] in the cytosol. 3-hydroxyacyl-[acyl-carrier-protein] dehydratase (n-C16:0) (EC 4.2.1.59), encoded by fabZ [WP_012671646_1].
- H+ + NADH + Trans-Hexadec-2-enoyl-[acyl-carrier protein] → NAD+ + Palmitoyl-ACP (n-C16:0ACP) in the cytosol. Enoyl-[acyl-carrier-protein] reductase (NADH) (n-C16:0) (EC 1.3.1.9), no gene assigned.
- H+ + Malonyl-[acyl-carrier protein] + Palmitoyl-ACP (n-C16:0ACP) → 3-Oxooctadecanoyl-[acyl-carrier protein] + Acyl carrier protein + CO2 in the cytosol. 3-oxoacyl-[acyl-carrier-protein] synthase (n-C18:0) (EC 2.3.1.41), encoded by BHYOB78_RS05665 [WP_012669845_1] or BHYOB78_RS11730 [WP_012670997_1] or fabF [WP_020064114_1].
- 3-Oxooctadecanoyl-[acyl-carrier protein] + H+ + NADPH ⇌ (R)-3-Hydroxyoctadecanoyl-[acyl-carrier protein] + NADP+ in the cytosol. 3-oxoacyl-[acyl-carrier-protein] reductase (n-C18:0) (EC 1.1.1.100), encoded by fabG [WP_012672121_1] or BHYOB78_RS10235 [WP_020064049_1] or hdhA [WP_028331281_1].
- (R)-3-Hydroxyoctadecanoyl-[acyl-carrier protein] → H2O + Trans-octadec-2-enoyl-[acyl-carrier protein] in the cytosol. 3-hydroxyacyl-[acyl-carrier-protein] dehydratase (n-C18:0) (EC 4.2.1.61), encoded by fabZ [WP_012671646_1].
- H+ + NADH + Trans-octadec-2-enoyl-[acyl-carrier protein] → NAD+ + Octadecanoyl-ACP (n-C18:0ACP) in the cytosol. Enoyl-[acyl-carrier-protein] reductase (NADH) (n-C18:0) (EC 1.3.1.9), no gene assigned.
- Acyl carrier protein + ATP + Tetradecenoate (n-C14:1) → AMP + Diphosphate + Cis-tetradec-7-enoyl-[acyl-carrier protein] (n-C14:1) in the cytosol. Acyl-[acyl-carrier-protein] synthetase  (n-C14:1) (EC 6.2.1.20), encoded by BHYOB78_RS00385 [WP_020064924_1].
- Acyl carrier protein + ATP + Hexadecanoate (n-C16:0) → AMP + Palmitoyl-ACP (n-C16:0ACP) + Diphosphate in the cytosol. Acyl-[acyl-carrier-protein] synthetase  (n-C16:0) (EC 6.2.1.20), encoded by BHYOB78_RS00385 [WP_020064924_1].
- Acyl carrier protein + ATP + Hexadecenoate (n-C16:1) → AMP + Cis-hexadec-9-enoyl-[acyl-carrier protein] (n-C16:1) + Diphosphate in the cytosol. Acyl-[acyl-carrier-protein] synthetase  (n-C16:1), encoded by BHYOB78_RS00385 [WP_020064924_1].
- Acyl carrier protein + ATP + Octadecenoate (n-C18:1) → AMP + Cis-octadec-11-enoyl-[acyl-carrier protein] (n-C18:1) + Diphosphate in the cytosol. Acyl-[acyl-carrier-protein] synthetase  (n-C18:1), encoded by BHYOB78_RS00385 [WP_020064924_1].
- Acyl carrier protein + ATP + Octadecanoate (n-C18:0) → AMP + Octadecanoyl-ACP (n-C18:0ACP) + Diphosphate in the cytosol. Acyl-[acyl-carrier-protein] synthetase  (n-C18:0) (EC 6.2.1.20), encoded by BHYOB78_RS00385 [WP_020064924_1].
- Acyl carrier protein + ATP + Dodecanoate (n-C12:0) → AMP + Dodecanoyl-ACP (n-C12:0ACP) + Diphosphate in the cytosol. Acyl-[acyl-carrier-protein] synthetase  (n-C12:0) (EC 6.2.1.), encoded by BHYOB78_RS00385 [WP_020064924_1].
- Dodecanoyl-ACP (n-C12:0ACP) + H+ + Malonyl-[acyl-carrier protein] → 3-Oxotetradecanoyl-[acyl-carrier protein] + Acyl carrier protein + CO2 in the cytosol. 3-oxoacyl-[acyl-carrier-protein] synthase (n-C14:0) (EC 2.3.1.86), encoded by BHYOB78_RS05665 [WP_012669845_1] or BHYOB78_RS11730 [WP_012670997_1] or fabF [WP_020064114_1].
- 3-Oxotetradecanoyl-[acyl-carrier protein] + H+ + NADPH ⇌ (R)-3-Hydroxytetradecanoyl-[acyl-carrier protein] + NADP+ in the cytosol. 3-oxoacyl-[acyl-carrier-protein] reductase (n-C14:0) (EC 2.3.1.86), encoded by fabG [WP_012672121_1] or BHYOB78_RS10235 [WP_020064049_1] or hdhA [WP_028331281_1].
- (R)-3-Hydroxytetradecanoyl-[acyl-carrier protein] → H2O + Trans-Tetradec-2-enoyl-[acyl-carrier protein] in the cytosol. 3-hydroxyacyl-[acyl-carrier-protein] dehydratase (n-C14:0) (EC 4.2.1.59), encoded by fabZ [WP_012671646_1].
- H+ + NADH + Trans-Tetradec-2-enoyl-[acyl-carrier protein] → Myristoyl-ACP (n-C14:0ACP) + NAD+ in the cytosol. Enoyl-[acyl-carrier-protein] reductase (NADH) (n-C14:0) (EC 2.3.1.-), no gene assigned.
- Acyl carrier protein + ATP + Decanoate (n-C10:0) → AMP + Decanoyl-ACP (n-C10:0ACP) + Diphosphate in the cytosol. Acyl-[acyl-carrier-protein] synthetase  (n-C10:0) (EC 6.2.1.20), encoded by BHYOB78_RS00385 [WP_020064924_1].
- Decanoyl-ACP (n-C10:0ACP) + H+ + Malonyl-[acyl-carrier protein] → 3-Oxododecanoyl-[acyl-carrier protein] + Acyl carrier protein + CO2 in the cytosol. 3-oxoacyl-[acyl-carrier-protein] synthase (n-C12:0) (EC 2.3.1.86), encoded by BHYOB78_RS05665 [WP_012669845_1] or BHYOB78_RS11730 [WP_012670997_1] or fabF [WP_020064114_1].
- 3-Oxododecanoyl-[acyl-carrier protein] + H+ + NADPH ⇌ (R)-3-Hydroxydodecanoyl-[acyl-carrier protein] + NADP+ in the cytosol. 3-oxoacyl-[acyl-carrier-protein] reductase (n-C12:0) (EC 2.3.1.86), encoded by fabG [WP_012672121_1] or BHYOB78_RS10235 [WP_020064049_1] or hdhA [WP_028331281_1].
- (R)-3-Hydroxydodecanoyl-[acyl-carrier protein] → H2O + Trans-Dodec-2-enoyl-[acyl-carrier protein] in the cytosol. 3-hydroxyacyl-[acyl-carrier-protein] dehydratase (n-C12:0) (EC 4.2.1.59), encoded by fabZ [WP_012671646_1].
- H+ + NADH + Trans-Dodec-2-enoyl-[acyl-carrier protein] → Dodecanoyl-ACP (n-C12:0ACP) + NAD+ in the cytosol. Enoyl-[acyl-carrier-protein] reductase (NADH) (n-C12:0) (EC 2.3.1.-), no gene assigned.
- Acyl carrier protein + ATP + Octanoate (n-C8:0) → AMP + Octanoyl-ACP (n-C8:0ACP) + Diphosphate in the cytosol. Acyl-[acyl-carrier-protein] synthetase  (n-C8:0) (EC 6.2.1.), encoded by BHYOB78_RS00385 [WP_020064924_1].
- 2 D-Alanine + ATP ⇌ ADP + D-Alanyl-D-alanine + H+ + Phosphate in the cytosol. D-alanine-D-alanine ligase (reversible) (EC 6.3.2.4), encoded by BHYOB78_RS00395 [WP_012671374_1].
- D-Alanyl-D-alanine + ATP + UDP-N-acetylmuramoyl-L-alanyl-D-gamma-glutamyl-meso-2,6-diaminopimelate → ADP + H+ + Phosphate + UDP-N-acetylmuramoyl-L-alanyl-D-glutamyl-meso-2,6-diaminopimeloyl-D-alanyl-D-alanine in the cytosol. UDP-N-acetylmuramoyl-L-alanyl-D-glutamyl-meso-2,6-diaminopimeloyl-D-alanyl-D-alanine synthetase (EC 6.3.2.10), encoded by BHYOB78_RS07840 [WP_020063746_1].
- Undecaprenyl phosphate + UDP-N-acetylmuramoyl-L-alanyl-D-glutamyl-meso-2,6-diaminopimeloyl-D-alanyl-D-alanine → Undecaprenyl-diphospho-N-acetylmuramoyl-L-alanyl-D-glutamyl-meso-2,6-diaminopimeloyl-D-alanyl-D-alanine + UMP in the cytosol. Phospho-N-acetylmuramoyl-pentapeptide-transferase (meso-2,6-diaminopimelate) (EC 2.7.8.13), encoded by mraY [WP_012671150_1].
- UDP-N-acetyl-D-glucosamine + Undecaprenyl-diphospho-N-acetylmuramoyl-L-alanyl-D-glutamyl-meso-2,6-diaminopimeloyl-D-alanyl-D-alanine → H+ + Undecaprenyl-diphospho-N-acetylmuramoyl-(N-acetylglucosamine)-L-ala-D-glu-meso-2,6-diaminopimeloyl-D-ala-D-ala + UDP in the cytosol. UDP-N-acetylglucosamine-N-acetylmuramyl-(pentapeptide)pyrophosphoryl-undecaprenol N-acetylglucosamine transferase (EC 2.4.1.227), encoded by BHYOB78_RS05745 [WP_012669862_1].
- Ethanolamine → Acetaldehyde + Ammonium in the cytosol. Ethanolamine ammonia-lyase (EC 4.3.1.7), no gene assigned.
- ATP [cytosol] + CoA [cytosol] + Decanoate (n-C10:0) [periplasm] + H+ [periplasm] → AMP [cytosol] + Decanoyl-CoA (n-C10:0CoA) [cytosol] + H+ [cytosol] + Diphosphate [cytosol]. Fatty-acid-CoA ligase (decanoate transport via vectoral Co-A coupling), encoded by BHYOB78_RS05635 [WP_012669839_1] or BHYOB78_RS00385 [WP_020064924_1].
- Decanoyl-CoA (n-C10:0CoA) + H2O → CoA + Decanoate (n-C10:0) + H+ in the cytosol. Fatty-acid-CoA thioesterase (decanoate) (EC 3.1.2.2), no gene assigned.
- ATP [cytosol] + CoA [cytosol] + Dodecanoate (n-C12:0) [periplasm] + H+ [periplasm] → AMP [cytosol] + Dodecanoyl-CoA (n-C12:0CoA) [cytosol] + H+ [cytosol] + Diphosphate [cytosol]. Fatty-acid-CoA ligase (dodecanoate transport via vectoral Co-A coupling), encoded by BHYOB78_RS05635 [WP_012669839_1] or BHYOB78_RS00385 [WP_020064924_1].
- Dodecanoyl-CoA (n-C12:0CoA) + H2O → CoA + Dodecanoate (n-C12:0) + H+ in the cytosol. Fatty-acid-CoA thioesterase (dodecanoate) (EC 3.1.2.2), no gene assigned.
- ATP [cytosol] + CoA [cytosol] + H+ [periplasm] + Tetradecanoate (n-C14:0) [periplasm] → AMP [cytosol] + H+ [cytosol] + Diphosphate [cytosol] + Tetradecanoyl-CoA (n-C14:0CoA) [cytosol]. Fatty-acid-CoA ligase (tetradecanoate transport via vectoral Co-A coupling), encoded by BHYOB78_RS05635 [WP_012669839_1] or BHYOB78_RS00385 [WP_020064924_1].
- ATP [cytosol] + CoA [cytosol] + H+ [periplasm] + Tetradecenoate (n-C14:1) [periplasm] → AMP [cytosol] + H+ [cytosol] + Diphosphate [cytosol] + Tetradecenoyl-CoA (n-C14:1CoA) [cytosol]. Fatty-acid-CoA ligase (tetradecenoate transport via vectoral Co-A coupling), encoded by BHYOB78_RS05635 [WP_012669839_1] or BHYOB78_RS00385 [WP_020064924_1].
- H2O + Tetradecenoyl-CoA (n-C14:1CoA) → CoA + H+ + Tetradecenoate (n-C14:1) in the cytosol. Fatty-acid-CoA thioesterase (tetradecenoate), no gene assigned.
- ATP [cytosol] + CoA [cytosol] + H+ [periplasm] + Hexadecanoate (n-C16:0) [periplasm] → AMP [cytosol] + H+ [cytosol] + Palmitoyl-CoA (n-C16:0CoA) [cytosol] + Diphosphate [cytosol]. Fatty-acid-CoA ligase (hexadecanoate transport via vectoral Co-A coupling), encoded by BHYOB78_RS05635 [WP_012669839_1] or BHYOB78_RS00385 [WP_020064924_1].
- ATP [cytosol] + CoA [cytosol] + H+ [periplasm] + Hexadecenoate (n-C16:1) [periplasm] → AMP [cytosol] + H+ [cytosol] + Hexadecenoyl-CoA (n-C16:1CoA) [cytosol] + Diphosphate [cytosol]. Fatty-acid-CoA ligase (hexadecenoate transport via vectoral Co-A coupling), encoded by BHYOB78_RS05635 [WP_012669839_1] or BHYOB78_RS00385 [WP_020064924_1].
- ATP [cytosol] + CoA [cytosol] + H+ [periplasm] + Octadecanoate (n-C18:0) [periplasm] → AMP [cytosol] + H+ [cytosol] + Diphosphate [cytosol] + Stearoyl-CoA (n-C18:0CoA) [cytosol]. Fatty-acid-CoA ligase (octadecanoate transport via vectoral Co-A coupling), encoded by BHYOB78_RS05635 [WP_012669839_1] or BHYOB78_RS00385 [WP_020064924_1].
- ATP [cytosol] + CoA [cytosol] + H+ [periplasm] + Octadecenoate (n-C18:1) [periplasm] → AMP [cytosol] + H+ [cytosol] + Octadecenoyl-CoA (n-C18:1CoA) [cytosol] + Diphosphate [cytosol]. Fatty-acid-CoA ligase (octadecenoate transport via vectoral Co-A coupling), encoded by BHYOB78_RS05635 [WP_012669839_1] or BHYOB78_RS00385 [WP_020064924_1].
- ATP [cytosol] + CoA [cytosol] + H+ [periplasm] + Hexanoate (n-C6:0) [periplasm] → AMP [cytosol] + H+ [cytosol] + Hexanoyl-CoA (n-C6:0CoA) [cytosol] + Diphosphate [cytosol]. Fatty-acid-CoA ligase (hexanoate transport via vectoral Co-A coupling), encoded by BHYOB78_RS05635 [WP_012669839_1] or BHYOB78_RS00385 [WP_020064924_1].
- ATP [cytosol] + CoA [cytosol] + H+ [periplasm] + Octanoate (n-C8:0) [periplasm] → AMP [cytosol] + H+ [cytosol] + Octanoyl-CoA (n-C8:0CoA) [cytosol] + Diphosphate [cytosol]. Fatty-acid-CoA ligase (octanoate transport via vectoral Co-A coupling), encoded by BHYOB78_RS05635 [WP_012669839_1] or BHYOB78_RS00385 [WP_020064924_1].
- H2O + Octanoyl-CoA (n-C8:0CoA) → CoA + H+ + Octanoate (n-C8:0) in the cytosol. Fatty-acid-CoA thioesterase (octanoate), no gene assigned.
- Acetyl-CoA + D-Glucosamine 1-phosphate → N-Acetyl-D-glucosamine 1-phosphate + CoA + H+ in the cytosol. Glucosamine-1-phosphate N-acetyltransferase (EC 2.3.1.157), encoded by BHYOB78_RS06380 [WP_012670017_1] or BHYOB78_RS07030 [WP_020063641_1].
- N-Acetyl-D-glucosamine 1-phosphate + H+ + UTP → Diphosphate + UDP-N-acetyl-D-glucosamine in the cytosol. UDP-N-acetylglucosamine diphosphorylase (EC 2.7.7.23), encoded by BHYOB78_RS06380 [WP_012670017_1] or BHYOB78_RS07030 [WP_020063641_1].
- Phosphoenolpyruvate + UDP-N-acetyl-D-glucosamine → Phosphate + UDP-N-acetyl-3-O-(1-carboxyvinyl)-D-glucosamine in the cytosol. UDP-N-acetylglucosamine 1-carboxyvinyltransferase (EC 2.5.1.7), encoded by murA [WP_028331341_1].
- H+ + NADPH + UDP-N-acetyl-3-O-(1-carboxyvinyl)-D-glucosamine → NADP+ + UDP-N-acetylmuramate in the cytosol. UDP-N-acetylenolpyruvoylglucosamine reductase (EC 1.3.1.98), encoded by murB [WP_012670463_1] or BHYOB78_RS05755 [WP_020063477_1].
- L-Alanine + ATP + UDP-N-acetylmuramate → ADP + H+ + Phosphate + UDP-N-acetylmuramoyl-L-alanine in the cytosol. UDP-N-acetylmuramoyl-L-alanine synthetase (EC 6.3.2.8), encoded by murC [WP_020063476_1].
- ATP + D-Glutamate + UDP-N-acetylmuramoyl-L-alanine → ADP + H+ + Phosphate + UDP-N-acetylmuramoyl-L-alanyl-D-glutamate in the cytosol. UDP-N-acetylmuramoyl-L-alanyl-D-glutamate synthetase (EC 6.3.2.9), encoded by murD [WP_020064428_1].
- Meso-2,6-Diaminoheptanedioate + ATP + UDP-N-acetylmuramoyl-L-alanyl-D-glutamate → ADP + H+ + Phosphate + UDP-N-acetylmuramoyl-L-alanyl-D-gamma-glutamyl-meso-2,6-diaminopimelate in the cytosol. UDP-N-acetylmuramoyl-L-alanyl-D-glutamyl-meso-2,6-diaminopimelate synthetase (EC 6.3.2.13), encoded by BHYOB78_RS07325 [WP_028331261_1].
- DTTP + D-Glucose 1-phosphate + H+ → DTDPglucose + Diphosphate in the cytosol. Glucose-1-phosphate thymidylyltransferase (EC 2.7.7.24), encoded by rfbF [WP_020064990_1] or rfbA [WP_020065008_1].
- DTDPglucose → DTDP-4-dehydro-6-deoxy-D-glucose + H2O in the cytosol. DTDPglucose 4,6-dehydratase (EC 4.2.1.46), encoded by rfbB [WP_012672168_1] or WP_020064764.1 or BHYOB78_RS12800 [WP_020064984_1].
- DTDP-4-dehydro-6-deoxy-D-glucose → DTDP-4-dehydro-6-deoxy-L-mannose in the cytosol. DTDP-4-dehydrorhamnose 3,5-epimerase (EC 5.1.3.13), encoded by BHYOB78_RS13230 [WP_020065001_1] or rfbC [WP_020065009_1].
- DTDP-4-dehydro-6-deoxy-L-mannose + H+ + NADPH → DTDP-L-rhamnose + NADP+ in the cytosol. DTDP-4-dehydrorhamnose reductase (EC 1.1.1.133), encoded by rfbD [WP_012672170_1].
- D-Glucose 1-phosphate + H+ + UTP → Diphosphate + UDPglucose in the cytosol. UTP-glucose-1-phosphate uridylyltransferase (irreversible) (EC 2.7.7.9), encoded by BHYOB78_RS02190 [WP_012671723_1].
- H2O + 2 NAD+ + UDPglucose → 3 H+ + 2 NADH + UDP-D-glucuronate in the cytosol. UDPglucose 6-dehydrogenase (EC 1.1.1.22), encoded by BHYOB78_RS03635 [WP_020064166_1] or BHYOB78_RS12805 [WP_020064985_1].
- D-Fructose 6-phosphate + L-Glutamine → D-Glucosamine 6-phosphate + L-Glutamate in the cytosol. Glutamine-fructose-6-phosphate transaminase (EC 2.6.1.16), encoded by glmS [WP_020064027_1].
- D-Glucosamine 1-phosphate ⇌ D-Glucosamine 6-phosphate in the cytosol. Phosphoglucosamine mutase (EC 5.4.2.10), no gene assigned.
- D-Glutamate ⇌ L-Glutamate in the cytosol. Glutamate racemase (EC 5.1.1.3), encoded by murI [WP_012669929_1].
- H2O + 1D-myo-Inositol 1-phosphate → Myo-Inositol + Phosphate in the cytosol. Myo-inositol 1-phosphatase (EC 3.1.3.25), encoded by BHYOB78_RS05215 [WP_012669755_1].
- 2 Undecaprenyl-diphospho-N-acetylmuramoyl-(N-acetylglucosamine)-L-ala-D-glu-meso-2,6-diaminopimeloyl-D-ala-D-ala → 2 H+ + Two linked disacharide pentapeptide murein units (uncrosslinked, middle of chain) + 2 Undecaprenyl diphosphate in the extracellular space. Murein polymerizing transglycosylase, encoded by pbpC [WP_020064072_1].
- Two linked disacharide pentapeptide murein units (uncrosslinked, middle of chain) → D-Alanine + Two disacharide linked murein units, pentapeptide crosslinked tetrapeptide (A2pm->D-ala) (middle of chain) in the extracellular space. Murein crosslinking transpeptidase 1A:(A2pm->D-ala) (periplasm), encoded by pbpC [WP_020064072_1].
- Two linked disacharide pentapeptide murein units (uncrosslinked, middle of chain) → D-Alanyl-D-alanine + Two disacharide linked murein units, pentapeptide corsslinked tripeptide (A2pm->A2pm) (middle of chain) in the extracellular space. Murein crosslinking transpeptidase 1B:(A2pm->A2pm) (periplasm), encoded by pbpC [WP_020064072_1].
- Two linked disacharide pentapeptide murein units (uncrosslinked, middle of chain) + Undecaprenyl-diphospho-N-acetylmuramoyl-(N-acetylglucosamine)-L-ala-D-glu-meso-2,6-diaminopimeloyl-D-ala-D-ala → H+ + Three linked disacharide pentapeptide murein units (uncrosslinked, middle of chain) + Undecaprenyl diphosphate in the extracellular space. Murein polymerizing transglycosylase 2 (three linked units), encoded by pbpC [WP_020064072_1].
- Three linked disacharide pentapeptide murein units (uncrosslinked, middle of chain) → 2 D-Alanine + Three disacharide linked murein units (pentapeptide crosslinked tetrapeptide (A2pm->D-ala) tetrapeptide corsslinked tetrapeptide (A2pm->D-ala)) (middle of chain) in the extracellular space. Murein crosslinking transpeptidase 1A:(A2pm->D-ala) (periplasm), encoded by pbpC [WP_020064072_1].
- H2O + Undecaprenyl diphosphate → H+ + Phosphate + Undecaprenyl phosphate in the extracellular space. Undecaprenyl-diphosphatase (periplasm), encoded by uppP [WP_012670160_1].
- H2O + Undecaprenyl diphosphate → H+ + Phosphate + Undecaprenyl phosphate in the cytosol. Undecaprenyl-diphosphatase, encoded by uppP [WP_012670160_1] or BHYOB78_RS02540 [WP_012671794_1].
- GDP-D-mannose + H2O → GMP + 2 H+ + D-Mannose 1-phosphate in the cytosol. GDP-mannose phyrophosphatase (EC 3.6.1.21), no gene assigned.
- GDP + H+ + D-Mannose 1-phosphate → GDP-D-mannose + Phosphate in the cytosol. Mannose-1-phosphate guanylyltransferase (GDP) (EC 2.7.7.22), encoded by BHYOB78_RS01900 [WP_020064477_1].